Organism: Turnix velox. Proteins placed by automatic annotation (unreviewed entries).

Member: iodide peroxidase (EC 1.11.1.8). Genes: Tpo (TURVEL_R08007, A0A7L3LJP6)
  2 iodide + H2O2 + 2 H(+) = diiodine + 2 H2O [RHEA:23336]
  [thyroglobulin]-3-iodo-L-tyrosine + [thyroglobulin]-3,5-diiodo-L-tyrosine + H2O2 = [thyroglobulin]-3,3',5-triiodo-L-thyronine + [thyroglobulin]-dehydroalanine + 2 H2O [RHEA:48968]
  [thyroglobulin]-L-tyrosine + iodide + H2O2 + H(+) = [thyroglobulin]-3-iodo-L-tyrosine + 2 H2O [RHEA:48956]
  2 [thyroglobulin]-3,5-diiodo-L-tyrosine + H2O2 = [thyroglobulin]-L-thyroxine + [thyroglobulin]-dehydroalanine + 2 H2O [RHEA:48964]
  [thyroglobulin]-3-iodo-L-tyrosine + iodide + H2O2 + H(+) = [thyroglobulin]-3,5-diiodo-L-tyrosine + 2 H2O [RHEA:48960]

Pathway: thyroid hormone biosynthesis (hormone biosynthesis) in Turnix velox.
